Efnb2
Organism: Mus musculus (translated from human by orthology)
Evidence: text mining, prediction, high-throughput screens or automatic expansion of pathway diagrams; not curated as such by hand
Identifier: P52800
Protein name: Ephrin-B2

Text-mined or predicted regulation:
- Egfr (Epidermal growth factor receptor) acts on Efnb2 [BEL-Large-Corpus; PMID 15951569]
- Hey2 (Hairy/enhancer-of-split related with YRPW motif protein 2) induces transcription of Efnb2 [ExTRI; PMID 12814948, 23744056]
- Nr2f2 (COUP transcription factor 2) induces transcription of Efnb2 [ExTRI; PMID 22734039, 23744056]
- Hes1 (Transcription factor HES-1) induces transcription of Efnb2 [ExTRI; PMID 12814948]
- Hey1 induces transcription of Efnb2 [ExTRI; PMID 12814948]
- Maz induces transcription of Efnb2 [ExTRI; PMID 19883626]
- Pax6 (Paired box protein Pax-6) induces transcription of Efnb2 [ExTRI; PMID 23342162]
- Sp1 induces transcription of Efnb2 [ExTRI; PMID 19883626]
- Zbtb17 (Zinc finger and BTB domain-containing protein 17) induces transcription of Efnb2 [GEREDB; PMID 17947461]
- Zfp384 induces transcription of Efnb2 [ExTRI; PMID 15875024]
- Transcription factors without a cited paper, each regulates transcription of Efnb2: Cebpa, Ctcf, E2f4, Egr1, Esr1, Fos, Foxa1, Gata2, Gata3, Prdm14, Tal1, Tfap2c [PAZAR, DoRothEA confidence D]
- Phosphorylation at Tyr333 by Egfr [BEL-Large-Corpus; PMID 15951569]